# RNA biosynthesis > RNA polymerase II-dependent transcription > transcription initiation > TFIIh basal transcription factor complex > CAK kinase module > scaffolding component TFB3

Organism: Marchantia polymorpha
Source: MapMan bin assignment (PLAZA 5.0)

Genes assigned to this bin (1):
- Mapoly0025s0086

Identifier: 15.3.3.5.2.3
Parent bin: RNA biosynthesis > RNA polymerase II-dependent transcription > transcription initiation > TFIIh basal transcription factor complex > CAK kinase module
